Chorismate biosynthesis in Cellulomonas terrae

Class: Metabolic intermediate biosynthesis. Proteins placed by automatic annotation (unreviewed entries).

Sub-pathway: chorismate from D-erythrose 4-phosphate and phosphoenolpyruvate
Step 1 of 7: 3-deoxy-7-phosphoheptulonate synthase (EC 2.5.1.54). Genes: CTE05_05010 (A0A511JG37)
  D-erythrose 4-phosphate + phosphoenolpyruvate + H2O = 7-phospho-2-dehydro-3-deoxy-D-arabino-heptonate + phosphate [RHEA:14717]
Step 2 of 7: 3-dehydroquinate synthase (EC 4.2.3.4). Genes: aroB (CTE05_07080, A0A511JGN8)
  7-phospho-2-dehydro-3-deoxy-D-arabino-heptonate = 3-dehydroquinate + phosphate [RHEA:21968]
Step 3 of 7: 3-dehydroquinate dehydratase (EC 4.2.1.10). Genes: aroQ (CTE05_07090, A0A511JGN6)
  3-dehydroquinate = 3-dehydroshikimate + H2O [RHEA:21096]
Step 4 of 7: shikimate dehydrogenase (NADP(+)) (EC 1.1.1.25). Genes: aroE (CTE05_06930, A0A511JGS9)
  shikimate + NADP(+) = 3-dehydroshikimate + NADPH + H(+) [RHEA:17737]
Step 5 of 7: shikimate kinase (EC 2.7.1.71). Genes: aroK (CTE05_07070, A0A511JGQ1)
  shikimate + ATP = 3-phosphoshikimate + ADP + H(+) [RHEA:13121]
Step 6 of 7: 3-phosphoshikimate 1-carboxyvinyltransferase (EC 2.5.1.19). Genes: aroA1 (CTE05_21550, A0A511JKT2)
  3-phosphoshikimate + phosphoenolpyruvate = 5-O-(1-carboxyvinyl)-3-phosphoshikimate + phosphate [RHEA:21256]
Step 7 of 7: chorismate synthase (EC 4.2.3.5). Genes: aroC (CTE05_07050, A0A511JGN9)
  5-O-(1-carboxyvinyl)-3-phosphoshikimate = chorismate + phosphate [RHEA:21020]
